Organism: Adonisia turfae CCMR0081. Proteins placed by automatic annotation (unreviewed entries).

Sub-pathway: sn-glycerol 3-phosphate from glycerol
Step 1 of 1: glycerol kinase (EC 2.7.1.30). Genes: glpK (DXZ20_30475, A0A6M0RVR9)
  glycerol + ATP = sn-glycerol 3-phosphate + ADP + H(+) [RHEA:21644]

Pathway: glycerol degradation via glycerol kinase pathway (polyol metabolism) in Adonisia turfae CCMR0081.
